One subsystem of EMBL GEMs Beutenbergia cavernae DSM 12333, a genome-scale metabolic model of Beutenbergia cavernae DSM 12333: 3 reactions and 3 genes.
The model file names no subsystems; reactions are grouped by the subsystem or pathway that their identifiers have in BiGG, VMH, KEGG or MetaCyc, so a group may be only a fragment of its pathway.

1. R R  butanediol dehydrogenase, EC 1.1.1.4
   NAD+ + R R 2 3 Butanediol <-> H+ + NADH + R Acetoin  (cytosol)
   Genes: WP_083770151.1

2. Acetoin dehydrogenase
   NADP+ + R Acetoin -> H+ + NADPH + Diacetyl  (cytosol)
   Genes: WP_015884659.1

3. HCO3 equilibration reaction, EC 4.2.1.1
   CO2 + H2O <-> H+ + Bicarbonate  (cytosol)
   Genes: WP_015881594.1 (can also be spontaneous)

Genes: WP_015884659.1, WP_083770151.1, WP_015881594.1

Subsystem: Butanoate metabolism